One subsystem of Methylophilus_sp__Leaf414_SEED_model (roschlec/phdproject), a genome-scale metabolic model of Methylophilus sp. Leaf414: 3 reactions and 3 genes.
The model file names no subsystems; reactions are grouped by the subsystem or pathway that their identifiers have in BiGG, VMH, KEGG or MetaCyc, so a group may be only a fragment of its pathway.

1. adenosine 3 5 bisphosphate sulfite oxidized thioredoxin oxidoreductase 3 phosphoadenosine 5 phosphosulfate forming, EC 1.8.4.8
   3-phosphoadenylylsulfate + trdrd => Adenosine 3-5-bisphosphate + H+ + Sulfite + trdox  (cytosol_0)
   Genes: unknown gene and fig|6666666.367529.peg.419

2. hydrogen-sulfide:NADP+ oxidoreductase, EC 1.8.1.2, 1.8.2.2
   3 H2O + 3 NADP + H2S <=> 3 NADPH + 3 H+ + Sulfite  (cytosol_0)
   Genes: unknown gene and fig|6666666.367529.peg.417

3. FMNH2-dependent monooxygenase (methanesulfonate), EC 1.14.14.34
   O2 + FMNH2 + methanesulfonate => H2O + FMN + Formaldehyde + H+ + Sulfite  (cytosol_0)
   Genes: fig|6666666.367529.peg.816

Subsystem: Sulfur metabolism